One subsystem of AGORA2 Lactobacillus sanfranciscensis DSM 20451, a genome-scale metabolic model of Lactobacillus sanfranciscensis DSM 20451, version 2.01: 14 reactions and 17 genes.
Reactions are grouped by the subsystem they have in other AGORA2 strains.

1. acetaldehyde dehydrogenase (acetylating), EC 1.2.1.10
   Acetaldehyde + CoA + NAD+ <=> Acetyl-CoA + H+ + NADH  (cytoplasm)
   Genes: FD36_RS04865
   MetaNetX MNXR353

2. Acetyl-CoA:carbon-dioxide ligase (ADP-forming), EC 6.4.1.2
   Acetyl-CoA + Carboxybiotin-carboxyl-carrier protein => Holocarboxylase (biotin covalent bound to Lys residue of apoC) + Malonyl-CoA  (cytoplasm)
   Genes: FD36_RS04970 and FD36_RS04965
   MetaNetX MNXR48676

3. phosphotransacetylase, EC 2.3.1.8
   Acetyl-CoA + phosphate <=> Acetyl phosphate + CoA  (cytoplasm)
   Genes: FD36_RS04140
   MetaNetX MNXR4502

4. acetate kinase, EC 2.7.2.1
   Acetate + ATP <=> Acetyl phosphate + ADP  (cytoplasm)
   Genes: FD36_RS00045
   MetaNetX MNXR390

5. acetoin dehydrogenase, EC 1.1.1.5
   (R)-Acetoin + NAD+ => Diacetyl + H+ + NADH  (cytoplasm)
   Genes: FD36_RS05105
   MetaNetX MNXR15024

6. alcohol dehydrogenase (glycerol), EC 1.1.1.1
   D-Glyceraldehyde + H+ + NADH <=> Glycerol + NAD+  (cytoplasm)
   Genes: FD36_RS04865 or FD36_RS04745
   MetaNetX MNXR68334

7. D-Lactate dehydrogenase irreversible, EC 1.1.2.4, 1.1.2.5
   2 Ferricytochrome c + D-lactate => 2 Ferrocytochrome C + 2 H+ + Pyruvate  (cytoplasm)
   Genes: FD36_RS05700 or FD36_RS06220 or FD36_RS05540 or FD36_RS05555 or FD36_RS03240
   MetaNetX MNXR68632

8. D-Lactate Dehydrogenase, EC 1.1.1.28
   D-lactate + NAD+ <=> H+ + NADH + Pyruvate  (cytoplasm)
   Genes: FD36_RS05540 or FD36_RS05700 or FD36_RS06220 or FD36_RS03240 or FD36_RS05555
   Rhea 16372; KEGG R00704; MetaNetX MNXR101037

9. pyruvate oxidase, EC 1.2.3.3
   H+ + O2 + phosphate + Pyruvate => Acetyl phosphate + CO2 + Hydrogen peroxide  (cytoplasm)
   Genes: FD36_RS02520
   MetaNetX MNXR4372

10. D-lactate dehydrogenase, EC 1.1.2.4
   D-lactate + Ubiquinone-8 => Pyruvate + Ubiquinol-8  (cytoplasm)
   Genes: FD36_RS05540 or FD36_RS05700 or FD36_RS06220 or FD36_RS03240 or FD36_RS05555
   MetaNetX MNXR69308

11. L-Lactate dehydrogenase, irreversible
   2 Ferricytochrome c + L-lactate => 2 Ferrocytochrome C + 2 H+ + Pyruvate  (cytoplasm)
   Genes: FD36_RS04050 or FD36_RS03810 or FD36_RS04470

12. L-Lactate dehydrogenase (ubiquinone), EC 1.1.2.3
   L-lactate + Ubiquinone-8 => Pyruvate + Ubiquinol-8  (cytoplasm)
   Genes: FD36_RS04050 or FD36_RS03810 or FD36_RS04470
   MetaNetX MNXR55668

13. L-Lactate dehydrogenase (menaquinone), EC 1.1.2.3
   L-lactate + Menaquinone 8 => Menaquinol 8 + Pyruvate  (cytoplasm)
   Genes: FD36_RS03810 or FD36_RS04050 or FD36_RS04470
   MetaNetX MNXR69304

14. Malic Enzyme (NADP), EC 1.1.1.40
   L-malate + NADP+ => CO2 + NADPH + Pyruvate  (cytoplasm)
   Genes: FD36_RS04040
   Rhea 18256; KEGG R00216; MetaNetX MNXR101443

Genes: FD36_RS04865, FD36_RS04970, FD36_RS04965, FD36_RS00045, FD36_RS05105, FD36_RS04745, FD36_RS05700, FD36_RS06220, FD36_RS05540, FD36_RS05555, FD36_RS03240, FD36_RS04050, FD36_RS03810, FD36_RS04470, FD36_RS04040, FD36_RS04140, FD36_RS02520

Subsystem: Pyruvate metabolism